L-methionine biosynthesis via de novo pathway in Motilibacter rhizosphaerae

Class: Amino-acid biosynthesis. Proteins placed by automatic annotation (unreviewed entries).

Sub-pathway: L-homoserine from L-aspartate
Step 1 of 3: aspartate kinase (EC 2.7.2.4). Genes: EV189_1034 (A0A4Q7NX42)
  L-aspartate + ATP = 4-phospho-L-aspartate + ADP [RHEA:23776]
Step 2 of 3: aspartate-semialdehyde dehydrogenase (EC 1.2.1.11). Genes: asd (EV189_1035, A0A4Q7NX11)
  L-aspartate 4-semialdehyde + phosphate + NADP(+) = 4-phospho-L-aspartate + NADPH + H(+) [RHEA:24284]
Step 3 of 3: homoserine dehydrogenase (EC 1.1.1.3). Genes: EV189_2540 (A0A4Q7NPX5)
  L-homoserine + NAD(+) = L-aspartate 4-semialdehyde + NADH + H(+) [RHEA:15757]
  L-homoserine + NADP(+) = L-aspartate 4-semialdehyde + NADPH + H(+) [RHEA:15761]

Sub-pathway: L-methionine from L-homocysteine (MetH route)
Step 1 of 1: methionine synthase (EC 2.1.1.13). Genes: EV189_3536 (A0A4Q7NAX1)
  (6S)-5-methyl-5,6,7,8-tetrahydrofolate + L-homocysteine = (6S)-5,6,7,8-tetrahydrofolate + L-methionine [RHEA:11172]
